XMP biosynthesis via de novo pathway in Sphingomonas crocodyli

Class: Purine metabolism. Proteins placed by automatic annotation (unreviewed entries).

Sub-pathway: XMP from IMP
Step 1 of 1: IMP dehydrogenase (EC 1.1.1.205). Genes: guaB (EOD43_08610, A0A437M8J5)
  IMP + NAD(+) + H2O = XMP + NADH + H(+) [RHEA:11708]
